Phosphatidylglycerol biosynthesis in Rhodovulum steppense

Class: Phospholipid metabolism. Proteins placed by automatic annotation (unreviewed entries).

Sub-pathway: phosphatidylglycerol from CDP-diacylglycerol
Step 2 of 2: phosphatidylglycerophosphatase (EC 3.1.3.27). Genes: EV216_10922 (A0A4R1YV14)
  a 1,2-diacyl-sn-glycero-3-phospho-(1'-sn-glycero-3'-phosphate) + H2O = a 1,2-diacyl-sn-glycero-3-phospho-(1'-sn-glycerol) + phosphate [RHEA:33751]
